Clusters of the STRING functional association network
Organism: Candidozyma haemuli

Peptidase M28, and Thiamine biosynthetic process: THI4, CXQ85_004199, CXQ85_000040, CXQ85_004462, CXQ85_000282, CXQ85_000551, CXQ85_005378, CXQ85_005042, CXQ85_004949, CXQ85_003145, CXQ85_003990
Microtubule-based movement, and Dynactin complex: CXQ85_001175, CXQ85_001575, CXQ85_003300, CXQ85_003439, CXQ85_001838, CXQ85_004274, CXQ85_002379, CXQ85_002346, CXQ85_004242, CXQ85_000105, CXQ85_000418, CXQ85_000204, CXQ85_000001, PAC1, CXQ85_004693, CXQ85_004793, CXQ85_002594, CXQ85_004823, CXQ85_004924, CXQ85_005075, CXQ85_002896, CXQ85_002684, CXQ85_002980, CXQ85_002505, CXQ85_002993, CXQ85_004130, CXQ85_004044
Peptidase M28, and Structural constituent of cell wall: CXQ85_004462, CXQ85_005378, CXQ85_005042, CXQ85_004949, CXQ85_003145, CXQ85_003990
Microtubule-based movement, and TOG domain: CXQ85_001175, CXQ85_001575, CXQ85_003300, CXQ85_003439, CXQ85_001838, CXQ85_002379, CXQ85_000418, CXQ85_000001, CXQ85_004693, CXQ85_004823, CXQ85_005075, CXQ85_002980, CXQ85_002505, CXQ85_004130, CXQ85_004044
Meiotic telomere clustering, and GSKIP domain superfamily: CXQ85_003549, CXQ85_001542, CXQ85_003709, CXQ85_004979, CXQ85_004135
MHC class II antigen presentation, and Subtilase family: CXQ85_001270, CXQ85_001319, CXQ85_003607, CXQ85_003329, CXQ85_001873, CXQ85_001683, CXQ85_001954, CXQ85_002095, CXQ85_002239, CXQ85_004476, CXQ85_002416, CXQ85_004167, CXQ85_000562, CXQ85_000339, CXQ85_004561, CXQ85_000703, CXQ85_000755, CXQ85_000783, CXQ85_000651, CXQ85_005358, CXQ85_005264, CXQ85_002635, CXQ85_004843, CXQ85_005397, CXQ85_004861, CXQ85_003737, CXQ85_003740, CXQ85_003002, CXQ85_003757, CXQ85_005379, CXQ85_003089, CXQ85_002853, CXQ85_004013, CXQ85_004080, CXQ85_005275, CXQ85_004081, CXQ85_002595, CXQ85_003160, CXQ85_003168, CXQ85_003741, CXQ85_003771
Mixed, incl. Peptidase S8, subtilisin, Asp-active site, and Helix loop helix domain: CXQ85_001270, CXQ85_001873, CXQ85_001683, CXQ85_002095, CXQ85_004476, CXQ85_000755, CXQ85_005264, CXQ85_004843, CXQ85_003737, CXQ85_003740, CXQ85_003002, CXQ85_005379, CXQ85_003089, CXQ85_002853, CXQ85_004013, CXQ85_002595, CXQ85_003741
Peptidase S8, subtilisin, Asp-active site, and Zinc finger, RING-type: CXQ85_001873, CXQ85_004843, CXQ85_003737, CXQ85_003740, CXQ85_004013, CXQ85_003741
Microtubule, and TOG domain: CXQ85_001575, CXQ85_003300, CXQ85_003439, CXQ85_002379, CXQ85_004693, CXQ85_004823, CXQ85_005075, CXQ85_004130
Sterol-sensing domain, and Helix loop helix domain: CXQ85_001683, CXQ85_003002, CXQ85_003089, CXQ85_002853, CXQ85_002595
Peptidase family A1 domain, and Carboxypeptidase: CXQ85_001319, CXQ85_003607, CXQ85_003329, CXQ85_001954, CXQ85_002239, CXQ85_002416, CXQ85_000562, CXQ85_000339, CXQ85_000703, CXQ85_000783, CXQ85_000651, CXQ85_005358, CXQ85_002635, CXQ85_004861, CXQ85_003757, CXQ85_004080, CXQ85_004081, CXQ85_003160, CXQ85_003168, CXQ85_003771
MHC class II antigen presentation: CXQ85_003607, CXQ85_003329, CXQ85_001954, CXQ85_002239, CXQ85_000562, CXQ85_000339, CXQ85_000703, CXQ85_000651, CXQ85_005358, CXQ85_004861, CXQ85_003757, CXQ85_004080, CXQ85_004081, CXQ85_003160, CXQ85_003771
Carboxypeptidase, and Peptidase family A1 domain: CXQ85_003607, CXQ85_003329, CXQ85_001954, CXQ85_002239, CXQ85_000339, CXQ85_000651, CXQ85_005358, CXQ85_004861, CXQ85_004080, CXQ85_004081
Carboxypeptidase, and PEBP-like superfamily: CXQ85_001954, CXQ85_002239, CXQ85_004861, CXQ85_004080, CXQ85_004081
Endosomal Sorting Complex Required For Transport (ESCRT), and Multivesicular body sorting pathway: CXQ85_001385, CXQ85_001594, CXQ85_003298, CXQ85_003388, CXQ85_002344, CXQ85_004284, CXQ85_002404, CXQ85_002415, CXQ85_004326, CXQ85_004401, CXQ85_004364, CXQ85_004428, CXQ85_001891, CXQ85_002262, CXQ85_000529, CXQ85_004349, CXQ85_000849, CXQ85_000814, CXQ85_004599, CXQ85_004828, CXQ85_002766, CXQ85_004595, CXQ85_005052, CXQ85_005104, CXQ85_003011, CXQ85_005153, CXQ85_003852, CXQ85_002922, CXQ85_004047
Endosomal Sorting Complex Required For Transport (ESCRT), and BRO1 domain: CXQ85_001385, CXQ85_001594, CXQ85_003298, CXQ85_003388, CXQ85_002344, CXQ85_002415, CXQ85_004326, CXQ85_004401, CXQ85_004428, CXQ85_001891, CXQ85_002262, CXQ85_000529, CXQ85_004349, CXQ85_000849, CXQ85_000814, CXQ85_004599, CXQ85_004828, CXQ85_004595, CXQ85_005052, CXQ85_005104, CXQ85_003011, CXQ85_005153, CXQ85_004047
Endosomal Sorting Complex Required For Transport (ESCRT), and Vps4 oligomerisation, C-terminal: CXQ85_001385, CXQ85_003298, CXQ85_003388, CXQ85_002344, CXQ85_004326, CXQ85_002262, CXQ85_000529, CXQ85_004349, CXQ85_000849, CXQ85_004828, CXQ85_004595, CXQ85_005052, CXQ85_005104, CXQ85_003011, CXQ85_004047
Snf7, and ATPase inhibitor activity: CXQ85_001385, CXQ85_003298, CXQ85_003388, CXQ85_002344, CXQ85_004326, CXQ85_002262, CXQ85_000849, CXQ85_004828, CXQ85_004595, CXQ85_004047
Snf7: CXQ85_003298, CXQ85_003388, CXQ85_002344, CXQ85_004326, CXQ85_004047
Late endosome to vacuole transport via multivesicular body sorting pathway: CXQ85_001385, CXQ85_002262, CXQ85_000849, CXQ85_004828, CXQ85_004595
ESCRT-0 complex, and Ubiquitin carboxyl-terminal hydrolase: CXQ85_001594, CXQ85_004401, CXQ85_004428, CXQ85_000814, CXQ85_004599
Response to alkaline pH, and Degradation of the extracellular matrix: CXQ85_004284, CXQ85_002404, CXQ85_002766, CXQ85_003852, CXQ85_002922
SNAP receptor activity, and Retrograde transport at the Trans-Golgi-Network: CXQ85_001081, CXQ85_001278, CXQ85_001390, CXQ85_001422, CXQ85_001245, CXQ85_003573, CXQ85_001346, CXQ85_003299, CXQ85_002085, CXQ85_003317, CXQ85_002068, CXQ85_002419, CXQ85_001832, CXQ85_004292, CXQ85_001974, CXQ85_000372, CXQ85_000458, CXQ85_000184, CXQ85_002431, CXQ85_000870, CXQ85_004572, CXQ85_000400, CXQ85_004882, CXQ85_005110, CXQ85_002745, CXQ85_002732, CXQ85_005310, CXQ85_005320, CXQ85_005035, CXQ85_002633, CXQ85_002650, CXQ85_005114, CXQ85_005276, CXQ85_002908, CXQ85_003153, CXQ85_003743, CXQ85_002676, CXQ85_002920, CXQ85_002971, CXQ85_003973
SNAP receptor activity, and Dsl1/NZR complex: CXQ85_001278, CXQ85_001390, CXQ85_001422, CXQ85_001245, CXQ85_001346, CXQ85_003299, CXQ85_002085, CXQ85_003317, CXQ85_002068, CXQ85_001832, CXQ85_004292, CXQ85_001974, CXQ85_000372, CXQ85_000458, CXQ85_000870, CXQ85_004882, CXQ85_005110, CXQ85_002745, CXQ85_002732, CXQ85_005035, CXQ85_002633, CXQ85_002650, CXQ85_005114, CXQ85_005276, CXQ85_002676, CXQ85_002971, CXQ85_003973
SNAP receptor activity, and SNARE complex disassembly: CXQ85_001278, CXQ85_001390, CXQ85_001346, CXQ85_003299, CXQ85_003317, CXQ85_001832, CXQ85_001974, CXQ85_000458, CXQ85_000870, CXQ85_004882, CXQ85_005110, CXQ85_002745, CXQ85_005035, CXQ85_002633, CXQ85_005114, CXQ85_002676, CXQ85_002971, CXQ85_003973
Vesicle fusion: CXQ85_001278, CXQ85_001390, CXQ85_003299, CXQ85_003317, CXQ85_001832, CXQ85_001974, CXQ85_000458, CXQ85_000870, CXQ85_004882, CXQ85_005035, CXQ85_005114, CXQ85_002971
Vesicle fusion with Golgi apparatus, and Syntaxin: CXQ85_001390, CXQ85_001832, CXQ85_000870, CXQ85_005035, CXQ85_002971
SNARE complex: CXQ85_003299, CXQ85_003317, CXQ85_001974, CXQ85_000458, CXQ85_005114
Disinhibition of SNARE formation, and Synaptobrevin: CXQ85_001346, CXQ85_005110, CXQ85_002745, CXQ85_002633, CXQ85_002676, CXQ85_003973
Dsl1/NZR complex, and Endoplasmic reticulum membrane fusion: CXQ85_001422, CXQ85_001245, CXQ85_002068, CXQ85_004292, CXQ85_002732
Golgi transport complex, and GARP complex: CXQ85_001081, CXQ85_003573, CXQ85_002419, CXQ85_000184, CXQ85_002431, CXQ85_004572, CXQ85_000400, CXQ85_005310, CXQ85_005320, CXQ85_002908, CXQ85_003153, CXQ85_003743, CXQ85_002920
Golgi transport complex: CXQ85_001081, CXQ85_003573, CXQ85_002431, CXQ85_004572, CXQ85_005320
COPI-dependent Golgi-to-ER retrograde traffic: CXQ85_001154, CXQ85_001530, CXQ85_001516, CXQ85_001451, CXQ85_003362, CXQ85_001892, CXQ85_001914, CXQ85_002216, CXQ85_000054, CXQ85_000244, CXQ85_000194, CXQ85_004961, CXQ85_005230, CXQ85_003043, CXQ85_003053, CXQ85_003822, CXQ85_003977, CXQ85_004139, CXQ85_004052
COPI vesicle coat, and ARF-like small GTPases: CXQ85_001154, CXQ85_001516, CXQ85_003362, CXQ85_001892, CXQ85_001914, CXQ85_000194, CXQ85_004961, CXQ85_005230, CXQ85_003053, CXQ85_003822, CXQ85_003977, CXQ85_004139, CXQ85_004052
COPI vesicle coat: CXQ85_001892, CXQ85_001914, CXQ85_004961, CXQ85_003822, CXQ85_003977, CXQ85_004139, CXQ85_004052
ARF-like small GTPases, and ArfGAP domain superfamily: CXQ85_001154, CXQ85_001516, CXQ85_003362, CXQ85_000194, CXQ85_005230
Transmembrane emp24 domain-containing protein: CXQ85_001530, CXQ85_001451, CXQ85_000054, CXQ85_000244, CXQ85_003043
Mixed, incl. RAB geranylgeranylation, and HOPS complex: CXQ85_001024, CXQ85_001519, CXQ85_003316, CXQ85_003698, CXQ85_003432, CXQ85_003302, CXQ85_002215, CXQ85_001831, CXQ85_001673, CXQ85_002427, CXQ85_002318, CXQ85_003619, CXQ85_004378, CXQ85_004425, CXQ85_004533, CXQ85_000111, CXQ85_000807, CXQ85_004858, CXQ85_005321, CXQ85_005350, CXQ85_004608, CXQ85_004691, CXQ85_005192, CXQ85_000634, CXQ85_004070, CXQ85_004106, CXQ85_003909
HOPS complex, and Mon1-Ccz1 complex: CXQ85_003316, CXQ85_003432, CXQ85_002215, CXQ85_001831, CXQ85_002427, CXQ85_004533, CXQ85_005321, CXQ85_004608, CXQ85_005192, CXQ85_004070
HOPS complex: CXQ85_003432, CXQ85_002427, CXQ85_004533, CXQ85_005321, CXQ85_005192
